MapMan bin: Coenzyme metabolism > NAD/NADP biosynthesis > nicotinamide/nicotinate mononucleotide adenylyltransferase
Species: Spirodela polyrhiza
Database: MapMan bin assignment (MapMan store resource 545)
Identifier: 7.9.3
Parent bin: Coenzyme metabolism > NAD/NADP biosynthesis

Genes assigned to this bin (1):
- spipo10g0039900
